A KEGG organism pathway
Organism: Nocardioides euryhalodurans (Prokaryotes > Bacteria > Actinomycetota > Nocardioides)
Derived from the reference map by orthology, which does not show that the pathway is active here.

Genes
* EXE57_04450: tRNA-Met [K14230]
* EXE57_06025: tRNA-Met [K14230]
* EXE57_09215: tRNA-Met [K14230]
* dnaK (EXE57_13635): molecular chaperone DnaK [K04043]
* groL (EXE57_07545): chaperonin GroEL [K04077; EC 5.6.1.7]
* groL (EXE57_15230): chaperonin GroEL [K04077; EC 5.6.1.7]

The pathway described above: Integrated stress response (ISR) signaling pathway - Nocardioides euryhalodurans
KEGG pathway noy04156
Class: Cellular Processes > Cell growth and death
